Nucleotide Metabolism in Pandoraea thiooxydans ATSB16
Subsystem of EMBL GEMs Pandoraea thiooxydans ATSB16, a genome-scale metabolic model of Pandoraea thiooxydans ATSB16. It holds 3 reactions and 2 genes.
The model file names no subsystems; reactions are grouped by the subsystem or pathway that their identifiers have in BiGG, VMH, KEGG or MetaCyc, so a group may be only a fragment of its pathway.

1. 5-Methylcytosine aminohydrolase, EC 3.5.4.1
   H+ + H2O + 5-Methylcytosine <=> Ammonium + Thymine  (cytosol)
   Genes: WP_052892648.1

2. Nicotinamide adenine dinucleotide phosphate cyclase
   NADP+ => NMN + 3',5'-cyclic adenosine monophosphate-2'-phosphate  (cytosol)
   Genes: WP_083566844.1

3. 3',5'-cyclic adenylate-2'-phosphate 2'-phosphatase
   H2O + 3',5'-cyclic adenosine monophosphate-2'-phosphate => CAMP + H+ + Phosphate  (cytosol)